Protoheme biosynthesis in Amphritea japonica ATCC BAA-1530

Class: Porphyrin-containing compound metabolism. Proteins placed by automatic annotation (unreviewed entries).

Sub-pathway: protoheme from protoporphyrin-IX
Step 1 of 1: protoporphyrin ferrochelatase (EC 4.98.1.1); coproporphyrin ferrochelatase (EC 4.99.1.9). Genes: hemH (AMJAP_2769, A0A7R6STJ1)
  heme b + 2 H(+) = protoporphyrin IX + Fe(2+) [RHEA:22584]
  Fe-coproporphyrin III + 2 H(+) = coproporphyrin III + Fe(2+) [RHEA:49572]

Not placed at a step:
Other members. Genes: hemY (AMJAP_3243, A0A7R6P5Q9)
